Clusters of the STRING functional association network
Organism: Streptomyces cellulosae

Mixed, incl. Polyamine transport, and ABC-type polyamine transporter activity: GCA_000721105_01731; GCA_000721105_01732; GCA_000721105_01733; GCA_000721105_02632; GCA_000721105_02633; GCA_000721105_02634; GCA_000721105_02635; GCA_000721105_04004; GCA_000721105_04005; GCA_000721105_04006; GCA_000721105_04007; GCA_000721105_05384; GCA_000721105_05385; GCA_000721105_05386; GCA_000721105_05387
Mixed, incl. Polyamine transport, and ABC-type polyamine transporter activity: GCA_000721105_04004; GCA_000721105_04005; GCA_000721105_04006; GCA_000721105_04007; GCA_000721105_05384; GCA_000721105_05385; GCA_000721105_05386; GCA_000721105_05387
Amino acid transport, and Bacterial periplasmic substrate-binding proteins: GCA_000721105_00204; GCA_000721105_00205; GCA_000721105_00206; GCA_000721105_01071; GCA_000721105_01072; GCA_000721105_01073; GCA_000721105_01646; GCA_000721105_01647; GCA_000721105_01648; GCA_000721105_03456; GCA_000721105_03457; GCA_000721105_03458; GCA_000721105_03459; GCA_000721105_03484; GCA_000721105_03485; GCA_000721105_03486; GCA_000721105_03576; GCA_000721105_03577; GCA_000721105_03578; GCA_000721105_03579; GCA_000721105_03801; GCA_000721105_03802; GCA_000721105_03803; GCA_000721105_03804; GCA_000721105_04706; GCA_000721105_04903; GCA_000721105_04904; GCA_000721105_04905; GCA_000721105_04906; GCA_000721105_06393; GCA_000721105_06394; GCA_000721105_06395; GCA_000721105_06998; GCA_000721105_07000; GCA_000721105_07001; GCA_000721105_07082; GCA_000721105_07083; GCA_000721105_07084; GCA_000721105_07851; GCA_000721105_07852; GCA_000721105_07853; GCA_000721105_08744; GCA_000721105_08745; GCA_000721105_08746; GCA_000721105_08747; GCA_000721105_08748
Mixed, incl. Bacterial periplasmic substrate-binding proteins, and ABC-type amino acid transporter activity: GCA_000721105_01071; GCA_000721105_01072; GCA_000721105_01073; GCA_000721105_01646; GCA_000721105_01647; GCA_000721105_01648; GCA_000721105_03456; GCA_000721105_03457; GCA_000721105_03458; GCA_000721105_03459; GCA_000721105_03484; GCA_000721105_03485; GCA_000721105_03486; GCA_000721105_03576; GCA_000721105_03577; GCA_000721105_03578; GCA_000721105_03579; GCA_000721105_03801; GCA_000721105_03802; GCA_000721105_03803; GCA_000721105_03804; GCA_000721105_06998; GCA_000721105_07000; GCA_000721105_07001; GCA_000721105_07082; GCA_000721105_07083; GCA_000721105_07084; GCA_000721105_07851; GCA_000721105_07852; GCA_000721105_07853
Mixed, incl. Bacterial periplasmic substrate-binding proteins, and ABC-type amino acid transporter activity: GCA_000721105_01646; GCA_000721105_01647; GCA_000721105_01648; GCA_000721105_03456; GCA_000721105_03457; GCA_000721105_03458; GCA_000721105_03459; GCA_000721105_03484; GCA_000721105_03485; GCA_000721105_03486; GCA_000721105_03576; GCA_000721105_03577; GCA_000721105_03578; GCA_000721105_03579; GCA_000721105_03801; GCA_000721105_03802; GCA_000721105_03803; GCA_000721105_03804; GCA_000721105_07082; GCA_000721105_07083; GCA_000721105_07084
Mixed, incl. Bacterial periplasmic substrate-binding proteins, and ABC-type amino acid transporter activity: GCA_000721105_01646; GCA_000721105_01647; GCA_000721105_01648; GCA_000721105_03456; GCA_000721105_03457; GCA_000721105_03458; GCA_000721105_03459; GCA_000721105_03801; GCA_000721105_03802; GCA_000721105_03803; GCA_000721105_03804; GCA_000721105_07082; GCA_000721105_07083; GCA_000721105_07084
Mixed, incl. Bacterial periplasmic substrate-binding proteins, and ABC-type amino acid transporter activity: GCA_000721105_03456; GCA_000721105_03457; GCA_000721105_03458; GCA_000721105_03459; GCA_000721105_07082; GCA_000721105_07083; GCA_000721105_07084
ABC-type amino acid transporter activity, and Bacterial periplasmic substrate-binding proteins: GCA_000721105_01071; GCA_000721105_01072; GCA_000721105_01073; GCA_000721105_06998; GCA_000721105_07000; GCA_000721105_07001
Branched-chain amino acid transport, and Phosphate transport: GCA_000721105_00204; GCA_000721105_00205; GCA_000721105_00206; GCA_000721105_04706; GCA_000721105_04903; GCA_000721105_04904; GCA_000721105_04905; GCA_000721105_04906; GCA_000721105_08744; GCA_000721105_08745; GCA_000721105_08746; GCA_000721105_08747; GCA_000721105_08748
Branched-chain amino acid transport, and Branched-chain amino acid ATP-binding cassette transporter: GCA_000721105_08744; GCA_000721105_08745; GCA_000721105_08746; GCA_000721105_08747; GCA_000721105_08748
Phosphate transport: GCA_000721105_04706; GCA_000721105_04903; GCA_000721105_04904; GCA_000721105_04905; GCA_000721105_04906
Mixed, incl. Glycine betaine transport, and Substrate binding domain of ABC-type glycine betaine transport system: GCA_000721105_01087; GCA_000721105_01093; GCA_000721105_01094; GCA_000721105_01095; GCA_000721105_02505; GCA_000721105_02506; GCA_000721105_02507; GCA_000721105_03623; GCA_000721105_03624; GCA_000721105_04257; GCA_000721105_04603; GCA_000721105_04604; GCA_000721105_04683; GCA_000721105_04684; GCA_000721105_04686; GCA_000721105_04687; GCA_000721105_04688; GCA_000721105_04689; GCA_000721105_05150; GCA_000721105_07047; GCA_000721105_07048; GCA_000721105_07049; GCA_000721105_07051; GCA_000721105_07438; GCA_000721105_07439; GCA_000721105_07440; GCA_000721105_07441; GCA_000721105_08295; GCA_000721105_08296; GCA_000721105_08297
Mixed, incl. Glycine betaine transport, and Substrate binding domain of ABC-type glycine betaine transport system: GCA_000721105_01087; GCA_000721105_01093; GCA_000721105_01094; GCA_000721105_01095; GCA_000721105_02505; GCA_000721105_02506; GCA_000721105_02507; GCA_000721105_04603; GCA_000721105_04604; GCA_000721105_04683; GCA_000721105_04684; GCA_000721105_04686; GCA_000721105_04687; GCA_000721105_04688; GCA_000721105_04689; GCA_000721105_07438; GCA_000721105_07439; GCA_000721105_07440; GCA_000721105_07441; GCA_000721105_08295; GCA_000721105_08296; GCA_000721105_08297
Mixed, incl. Glycine betaine transport, and Substrate binding domain of ABC-type glycine betaine transport system: GCA_000721105_01087; GCA_000721105_01093; GCA_000721105_01094; GCA_000721105_01095; GCA_000721105_02505; GCA_000721105_02506; GCA_000721105_02507; GCA_000721105_04603; GCA_000721105_04604; GCA_000721105_07438; GCA_000721105_07439; GCA_000721105_07440; GCA_000721105_07441; GCA_000721105_08295; GCA_000721105_08296; GCA_000721105_08297
Glycine betaine transport, and Substrate binding domain of ABC-type glycine betaine transport system: GCA_000721105_04603; GCA_000721105_04604; GCA_000721105_07438; GCA_000721105_07439; GCA_000721105_07440; GCA_000721105_07441
Mixed, incl. Glycine betaine transport, and Substrate binding domain of ABC-type glycine betaine transport system: GCA_000721105_01087; GCA_000721105_01093; GCA_000721105_01094; GCA_000721105_01095; GCA_000721105_08295; GCA_000721105_08296; GCA_000721105_08297
Mixed, incl. Acetyltransferase (GNAT) domain, and Sulfur compound transmembrane transporter activity: GCA_000721105_04683; GCA_000721105_04684; GCA_000721105_04686; GCA_000721105_04687; GCA_000721105_04688; GCA_000721105_04689
FecCD transport family, and Periplasmic binding protein: GCA_000721105_03623; GCA_000721105_03624; GCA_000721105_07047; GCA_000721105_07048; GCA_000721105_07049
FtsX-like permease family, and ATPases associated with a variety of cellular activities: GCA_000721105_00142; GCA_000721105_00381; GCA_000721105_00382; GCA_000721105_00383; GCA_000721105_00384; GCA_000721105_00386; GCA_000721105_01507; GCA_000721105_01508; GCA_000721105_02291; GCA_000721105_02292; GCA_000721105_02414; GCA_000721105_02415; GCA_000721105_02554; GCA_000721105_03153; GCA_000721105_03154; GCA_000721105_05450; GCA_000721105_05451; GCA_000721105_05452; GCA_000721105_05453; GCA_000721105_06619; GCA_000721105_06620; GCA_000721105_06621; GCA_000721105_07236; GCA_000721105_07580; GCA_000721105_07581; GCA_000721105_07582; GCA_000721105_08031; GCA_000721105_08032; GCA_000721105_08036; GCA_000721105_08678; GCA_000721105_08679; GCA_000721105_08765; GCA_000721105_08766
Mixed, incl. FtsX-like permease family, and Bacterial-type flagellum-dependent swarming motility: GCA_000721105_00142; GCA_000721105_01507; GCA_000721105_01508; GCA_000721105_02291; GCA_000721105_02292; GCA_000721105_02414; GCA_000721105_02415; GCA_000721105_02554; GCA_000721105_03153; GCA_000721105_03154; GCA_000721105_05450; GCA_000721105_05451; GCA_000721105_05452; GCA_000721105_05453; GCA_000721105_07580; GCA_000721105_07581; GCA_000721105_07582; GCA_000721105_08031; GCA_000721105_08032; GCA_000721105_08036; GCA_000721105_08678; GCA_000721105_08679; GCA_000721105_08765; GCA_000721105_08766
FtsX-like permease family, and ATPases associated with a variety of cellular activities: GCA_000721105_00142; GCA_000721105_01507; GCA_000721105_01508; GCA_000721105_02291; GCA_000721105_02292; GCA_000721105_02414; GCA_000721105_02415; GCA_000721105_02554; GCA_000721105_03153; GCA_000721105_03154; GCA_000721105_08031; GCA_000721105_08032; GCA_000721105_08036; GCA_000721105_08678; GCA_000721105_08679; GCA_000721105_08765; GCA_000721105_08766
FtsX-like permease family, and ATPases associated with a variety of cellular activities: GCA_000721105_00142; GCA_000721105_01507; GCA_000721105_01508; GCA_000721105_02291; GCA_000721105_02292; GCA_000721105_03153; GCA_000721105_03154; GCA_000721105_08036; GCA_000721105_08678; GCA_000721105_08679; GCA_000721105_08765; GCA_000721105_08766
FtsX-like permease family, and ATPases associated with a variety of cellular activities: GCA_000721105_00142; GCA_000721105_01507; GCA_000721105_01508; GCA_000721105_02291; GCA_000721105_02292; GCA_000721105_08036
Mixed, incl. MacB-like periplasmic core domain, and NlpC/P60 family: GCA_000721105_00381; GCA_000721105_00382; GCA_000721105_00383; GCA_000721105_00384; GCA_000721105_00386
Mixed, incl. ABC-2 family transporter protein, and ABC-2 family transporter protein: GCA_000721105_01081; GCA_000721105_01241; GCA_000721105_01242; GCA_000721105_01243; GCA_000721105_01700; GCA_000721105_01997; GCA_000721105_02278; GCA_000721105_02398; GCA_000721105_03127; GCA_000721105_03128; GCA_000721105_03129; GCA_000721105_03958; GCA_000721105_03959; GCA_000721105_04044; GCA_000721105_04045; GCA_000721105_04538; GCA_000721105_04825; GCA_000721105_04992; GCA_000721105_05007; GCA_000721105_05781; GCA_000721105_05782; GCA_000721105_05783; GCA_000721105_06142; GCA_000721105_06143; GCA_000721105_06363; GCA_000721105_06364; GCA_000721105_06909; GCA_000721105_07166; GCA_000721105_07352; GCA_000721105_07353; GCA_000721105_08705; GCA_000721105_08706
Mixed, incl. ABC-2 family transporter protein, and ABC-2 family transporter protein: GCA_000721105_01241; GCA_000721105_01242; GCA_000721105_01243; GCA_000721105_01700; GCA_000721105_01997; GCA_000721105_02278; GCA_000721105_02398; GCA_000721105_03958; GCA_000721105_03959; GCA_000721105_04044; GCA_000721105_04045; GCA_000721105_04538; GCA_000721105_06142; GCA_000721105_06143; GCA_000721105_06363; GCA_000721105_06364; GCA_000721105_06909; GCA_000721105_07352; GCA_000721105_07353; GCA_000721105_08705; GCA_000721105_08706
Mixed, incl. Glycoside transport, and ABC-2 family transporter protein: GCA_000721105_01700; GCA_000721105_01997; GCA_000721105_02278; GCA_000721105_02398; GCA_000721105_03958; GCA_000721105_03959; GCA_000721105_04044; GCA_000721105_04045; GCA_000721105_04538; GCA_000721105_06142; GCA_000721105_06143; GCA_000721105_06909; GCA_000721105_07352; GCA_000721105_07353; GCA_000721105_08705; GCA_000721105_08706
Glycoside transport, and Domain of unknown function (DUF4162): GCA_000721105_01700; GCA_000721105_01997; GCA_000721105_02278; GCA_000721105_02398; GCA_000721105_04044; GCA_000721105_04045; GCA_000721105_04538; GCA_000721105_06142; GCA_000721105_06143; GCA_000721105_06909
Glycoside transport, and ABC-2 family transporter protein: GCA_000721105_01700; GCA_000721105_01997; GCA_000721105_02398; GCA_000721105_04538; GCA_000721105_06909
Mixed, incl. NADH-ubiquinone/plastoquinone oxidoreductase chain 4L, and Proton-conducting membrane transporter: GCA_000721105_05520; GCA_000721105_05521; GCA_000721105_05522; GCA_000721105_05524; GCA_000721105_05525
Mixed, incl. Cobalt ion transport, and Zinc ion transport: GCA_000721105_01081; GCA_000721105_03127; GCA_000721105_03128; GCA_000721105_03129; GCA_000721105_04825; GCA_000721105_04992; GCA_000721105_05007; GCA_000721105_05781; GCA_000721105_05782; GCA_000721105_05783; GCA_000721105_07166
Mixed, incl. Cobalt ion transport, and Phosphate ion binding: GCA_000721105_03127; GCA_000721105_03128; GCA_000721105_03129; GCA_000721105_04992; GCA_000721105_05007; GCA_000721105_07166
Mixed, incl. ABC transporter transmembrane region, and Calcium ion transport: GCA_000721105_01360; GCA_000721105_01517; GCA_000721105_01518; GCA_000721105_01699; GCA_000721105_01996; GCA_000721105_02294; GCA_000721105_02399; GCA_000721105_03641; GCA_000721105_04523; GCA_000721105_04524; GCA_000721105_04525; GCA_000721105_04526; GCA_000721105_04786; GCA_000721105_05140; GCA_000721105_05796; GCA_000721105_06280; GCA_000721105_06281; GCA_000721105_06282; GCA_000721105_06428; GCA_000721105_07491; GCA_000721105_07668; GCA_000721105_07872; GCA_000721105_07897; GCA_000721105_08021; GCA_000721105_08022; GCA_000721105_08023; GCA_000721105_08218; GCA_000721105_08219; GCA_000721105_08610; GCA_000721105_08624; GCA_000721105_08924; GCA_000721105_08925
